AGORA2 Vibrio furnissii CIP 102972: ROS detoxification
Organism: Vibrio furnissii CIP 102972
3 reactions and 8 genes.

1. Superoxide Dismutase, EC 1.15.1.1
   2 proton + 2 superoxide → Hydrogen peroxide + O2  (cytosol)
   Genes: VFA_RS19160 or VFA_RS02680
   KEGG R00275; MetaNetX MNXR104498

2. hydrogen peroxide reductase (thioredoxin), EC 1.11.1.7
   Hydrogen peroxide + Reduced thioredoxin → 2 Water + Oxidized thioredoxin  (cytosol)
   Genes: VFA_RS13790 or VFA_RS18285 or VFA_RS13785 or FIU11_RS18495 [WP_004727121.1]
   MetaNetX MNXR84323

3. Hydrogen-Peroxide:Hydrogen-Peroxide Oxidoreductase Ec:1.11.1.6
   2 Hydrogen peroxide → 2 Water + O2  (cytosol)
   Genes: (VFA_RS07395 or FIU11_RS11265 [WP_004725628.1]) or (FIU11_RS11265 [WP_004725628.1] or VFA_RS07395)
   MetaNetX MNXR1045

Genes: VFA_RS19160, VFA_RS02680, VFA_RS13790, VFA_RS18285, VFA_RS13785, FIU11_RS18495, VFA_RS07395, FIU11_RS11265